Organism: Diutina rugosa. Proteins placed by automatic annotation (unreviewed entries).

Sub-pathway: dimethylallyl diphosphate from isopentenyl diphosphate
Step 1 of 1: isopentenyl-diphosphate Delta-isomerase (EC 5.3.3.2). Genes: DIURU_005250 (A0A642UDQ5)
  isopentenyl diphosphate = dimethylallyl diphosphate [RHEA:23284]

Pathway: dimethylallyl diphosphate biosynthesis (isoprenoid biosynthesis) in Diutina rugosa.
